Sulfoquinovose metabolism - Bradyrhizobium quebecense
KEGG pathway bqb00566
Organism: Bradyrhizobium quebecense (Prokaryotes > Bacteria > Alphaproteobacteria > Bradyrhizobium)
Derived from the reference map by orthology, which does not show that the pathway is active here.

[Reactions]
  6-Deoxy-6-sulfo-D-fructose => 6-Deoxy-6-sulfo-D-fructose 1-phosphate. ATP + 6-Deoxy-6-sulfo-D-fructose <=> ADP + 6-Deoxy-6-sulfo-D-fructose 1-phosphate (R10970, EC 2.7.1.184). Catalysed by sulfofructose kinase: J4P68_0016695.
  (2R)-3-Sulfolactate <=> 3-Sulfopyruvate. (2R)-3-Sulfolactate + NAD+ <=> 3-Sulfopyruvate + NADH + H+ (R07136, EC 1.1.1.37). Catalysed by malate dehydrogenase: mdh (J4P68_0018250).
